PAP22
Organism: Arabidopsis thaliana
Protein name: Purple acid phosphatase 22

Receptors in cell-cell communication lists:
1. SVL4: listed by PlantPhoneDB; from STRING